# Ribosome biogenesis in eukaryotes - Mycolicibacterium rhodesiae
KEGG pathway mrh03008
Organism: Mycolicibacterium rhodesiae (Prokaryotes > Bacteria > Actinomycetota > Mycolicibacterium)
Genes are placed on KEGG's reference pathway by orthology. The organism may not use every step.
Class: Genetic Information Processing > Translation

## Genes
- MycrhN_5868: ribonuclease III [K03685; EC 3.1.26.3]
- MycrhN_4079: oligoribonuclease (3'->5' exoribonuclease) [K13288; EC 3.1.-.-]
